Organism: Abditibacterium utsteinense. Proteins placed by automatic annotation (unreviewed entries).

Member: glycine hydroxymethyltransferase (EC 2.1.2.1). Genes: glyA (B1R32_11443, A0A2S8SR15)
  (6R)-5,10-methylene-5,6,7,8-tetrahydrofolate + glycine + H2O = (6S)-5,6,7,8-tetrahydrofolate + L-serine [RHEA:15481]
Member: methylenetetrahydrofolate reductase (NADH) (EC 1.5.1.54); methylenetetrahydrofolate reductase [NAD(P)H] (EC 1.5.1.20). Genes: B1R32_104171 (A0A2S8SV47)
  (6S)-5-methyl-5,6,7,8-tetrahydrofolate + NAD(+) = (6R)-5,10-methylene-5,6,7,8-tetrahydrofolate + NADH + H(+) [RHEA:19821]
Member: methylenetetrahydrofolate dehydrogenase (NADP(+)) (EC 1.5.1.5); methenyltetrahydrofolate cyclohydrolase (EC 3.5.4.9). Genes: folD (B1R32_11240, A0A2S8SRH6)
  (6R)-5,10-methylene-5,6,7,8-tetrahydrofolate + NADP(+) = (6R)-5,10-methenyltetrahydrofolate + NADPH [RHEA:22812]
  (6R)-5,10-methenyltetrahydrofolate + H2O = (6R)-10-formyltetrahydrofolate + H(+) [RHEA:23700]

Pathway: tetrahydrofolate interconversion (one-carbon metabolism) in Abditibacterium utsteinense.
